A KEGG organism pathway
Organism: Muribaculum gordoncarteri (Prokaryotes > Bacteria > Bacteroidota > Muribaculum)
The steps and any description are KEGG's general ones. This genome's genes are matched to them by orthology.

Reaction sequence 1:
1) Chorismate => Anthranilate. Chorismate + Ammonia <=> Anthranilate + Pyruvate + H2O (R00985, EC 4.1.3.27). Catalysed by anthranilate synthase component I: E7746_06525. Alternatively: Chorismate + L-Glutamine <=> Anthranilate + Pyruvate + L-Glutamate (R00986, EC 4.1.3.27). Catalysed by anthranilate synthase component I: E7746_06525.
2) Anthranilate <=> N-(5-Phospho-D-ribosyl)anthranilate. N-(5-Phospho-D-ribosyl)anthranilate + Diphosphate <=> Anthranilate + 5-Phospho-alpha-D-ribose 1-diphosphate (R01073, EC 2.4.2.18). Catalysed by anthranilate phosphoribosyltransferase: trpD (E7746_06535).
3) N-(5-Phospho-D-ribosyl)anthranilate <=> 1-(2-Carboxyphenylamino)-1-deoxy-D-ribulose 5-phosphate (R03509, EC 5.3.1.24). Catalysed by phosphoribosylanthranilate isomerase: E7746_06545.
4) 1-(2-Carboxyphenylamino)-1-deoxy-D-ribulose 5-phosphate <=> Indoleglycerol phosphate. 1-(2-Carboxyphenylamino)-1-deoxy-D-ribulose 5-phosphate <=> Indoleglycerol phosphate + CO2 + H2O (R03508, EC 4.1.1.48). Catalysed by indole-3-glycerol phosphate synthase: trpC (E7746_06540).
5) Indoleglycerol phosphate <=> L-Tryptophan. L-Serine + Indoleglycerol phosphate <=> L-Tryptophan + D-Glyceraldehyde 3-phosphate + H2O (R02722, EC 4.2.1.20). Catalysed by tryptophan synthase alpha chain: E7746_06550; tryptophan synthase beta chain: trpB (E7746_06520); tryptophan synthase beta chain: E7746_01385.

Reaction sequence 2 (genes listed for only part of it):
1) Phosphoenolpyruvate + D-Erythrose 4-phosphate => 2-Dehydro-3-deoxy-D-arabino-heptonate 7-phosphate. Reaction R01826. No gene is listed for this step.
2) 2-Dehydro-3-deoxy-D-arabino-heptonate 7-phosphate => 3-Dehydroquinate. 2-Dehydro-3-deoxy-D-arabino-heptonate 7-phosphate <=> 3-Dehydroquinate + Orthophosphate (R03083, EC 4.2.3.4). Catalysed by 3-dehydroquinate synthase: aroB (E7746_10680).
3) 3-Dehydroquinate <=> 3-Dehydroshikimate. 3-Dehydroquinate <=> 3-Dehydroshikimate + H2O (R03084, EC 4.2.1.10). Catalysed by 3-dehydroquinate dehydratase II: aroQ (E7746_12120).
4) 3-Dehydroshikimate <=> Shikimate. Reaction R02413. No gene is listed for this step.
5) Shikimate => Shikimate 3-phosphate. ATP + Shikimate <=> ADP + Shikimate 3-phosphate (R02412, EC 2.7.1.71). Catalysed by shikimate kinase: E7746_00720.
6) Shikimate 3-phosphate <=> 5-O-(1-Carboxyvinyl)-3-phosphoshikimate. Phosphoenolpyruvate + Shikimate 3-phosphate <=> Orthophosphate + 5-O-(1-Carboxyvinyl)-3-phosphoshikimate (R03460, EC 2.5.1.19). Catalysed by 3-phosphoshikimate 1-carboxyvinyltransferase: E7746_11465.
7) 5-O-(1-Carboxyvinyl)-3-phosphoshikimate => Chorismate. 5-O-(1-Carboxyvinyl)-3-phosphoshikimate <=> Chorismate + Orthophosphate (R01714, EC 4.2.3.5). Catalysed by chorismate synthase: aroC (E7746_05630).

Reaction sequence 3:
1) Chorismate <=> Prephenate (R01715, EC 5.4.99.5). Catalysed by chorismate mutase: E7746_07410.
2) Prephenate => Phenylpyruvate. Prephenate <=> Phenylpyruvate + H2O + CO2 (R01373, EC 4.2.1.51). Catalysed by prephenate dehydratase: E7746_07400.
3) Phenylpyruvate <=> L-Phenylalanine. L-Phenylalanine + 2-Oxoglutarate <=> Phenylpyruvate + L-Glutamate (R00694, EC 2.6.1.1, 2.6.1.9). Catalysed by aspartate aminotransferase: E7746_04555, E7746_13755; histidinol-phosphate aminotransferase: hisC (E7746_11570).

Further reactions:
- 3-(4-Hydroxyphenyl)pyruvate <=> L-Tyrosine. L-Tyrosine + 2-Oxoglutarate <=> 3-(4-Hydroxyphenyl)pyruvate + L-Glutamate (R00734, EC 2.6.1.1, 2.6.1.9). Catalysed by aspartate aminotransferase: E7746_04555, E7746_13755; histidinol-phosphate aminotransferase: hisC.
- L-Arogenate => L-Phenylalanine. L-Arogenate <=> L-Phenylalanine + H2O + CO2 (R00691, EC 4.2.1.51). Catalysed by prephenate dehydratase: E7746_07400.
- Indoleglycerol phosphate <=> Indole. Indoleglycerol phosphate <=> Indole + D-Glyceraldehyde 3-phosphate (R02340, EC 4.2.1.20). Catalysed by tryptophan synthase alpha chain: E7746_06550; tryptophan synthase beta chain: trpB; tryptophan synthase beta chain: E7746_01385.
- Indole => L-Tryptophan. L-Serine + Indole <=> L-Tryptophan + H2O (R00674, EC 4.2.1.20). Catalysed by tryptophan synthase alpha chain: E7746_06550; tryptophan synthase beta chain: trpB; tryptophan synthase beta chain: E7746_01385.

The pathway described above: Phenylalanine, tyrosine and tryptophan biosynthesis - Muribaculum gordoncarteri
KEGG pathway mgod00400
Class: Metabolism > Amino acid metabolism
